Reproductive structure development

Organism: Arachis hypogaea
Source: Plant Reactome R-AHY-9031669; GO: reproductive structure development (GO:0048608)

Inferred computationally, by protein orthology, from the curated rice pathway; names of forms and residue numbers follow that pathway's proteins.

Part of: Growth and developmental processes
Contains the pathways:
- Reproductive meristem phase change
- Flower development
- Inflorescence development
- Anther and pollen development
- Seed development

Members (sub-pathways included) (296): LOC112695382, LOC112695408, LOC112695643, LOC112695849, LOC112695896, LOC112696484, LOC112696629, LOC112696663, LOC112697132, LOC112697723, LOC112697986, LOC112701761, LOC112702006, LOC112702269, LOC112702504, LOC112702605, LOC112702617, LOC112703065, LOC112703088, LOC112703126, LOC112703660, LOC112705556, LOC112705595, LOC112705751, LOC112705899, LOC112706124, LOC112706200, LOC112706217, LOC112706402, LOC112706699, LOC112706800, LOC112706870, LOC112706960, LOC112707139, LOC112707152, LOC112707658, LOC112708108, LOC112709207, LOC112709408, LOC112709967, LOC112710026, LOC112710081, LOC112710146, LOC112710929, LOC112710967, LOC112711184, LOC112711223, LOC112711483, LOC112711558, LOC112711701, LOC112711977, LOC112712603, LOC112714361, LOC112714531, LOC112715614, LOC112715630, LOC112716396, LOC112718115, LOC112719776, LOC112720240, LOC112720678, LOC112722628, LOC112722719, LOC112722904, LOC112722955, LOC112722959, LOC112723565, LOC112726593, LOC112726961, LOC112727003, LOC112727083, LOC112727085, LOC112727134, LOC112727934, LOC112728476, LOC112728490, LOC112728571, LOC112730398, LOC112732909, LOC112733510, LOC112733548, LOC112733790, LOC112733991, LOC112734421, LOC112734548, LOC112734791, LOC112734812, LOC112734814, LOC112736221, LOC112736499, LOC112736898, LOC112737256, LOC112737470, LOC112737584, LOC112738057, LOC112738088, LOC112740492, LOC112740836, LOC112740997, LOC112741083, LOC112741194, LOC112741216, LOC112741638, LOC112741705, LOC112741992, LOC112742013, LOC112744511, LOC112744512, LOC112748974, LOC112749537, LOC112749618, LOC112749828, LOC112750634, LOC112750988, LOC112751168, LOC112751233, LOC112752027, LOC112754316, LOC112754389, LOC112754475, LOC112755031, LOC112755436, LOC112755590, LOC112756012, LOC112756592, LOC112757877, LOC112757945, LOC112758052, LOC112758067, LOC112758299, LOC112759058, LOC112762564, LOC112763925, LOC112763927, LOC112764065, LOC112764399, LOC112764438, LOC112764640, LOC112764955, LOC112765158, LOC112765404, LOC112766166, LOC112766525, LOC112767141, LOC112767205, LOC112767439, LOC112770662, LOC112770756, LOC112770898, LOC112770946, LOC112771031, LOC112771043, LOC112771310, LOC112771382, LOC112771675, LOC112771763, LOC112772026, LOC112772110, LOC112775088, LOC112775191, LOC112775239, LOC112775377, LOC112775381, LOC112775422, LOC112775434, LOC112776086, LOC112776625, LOC112776756, LOC112777041, LOC112777485, LOC112777526, LOC112777939, LOC112779665, LOC112779774, LOC112782800, LOC112783102, LOC112783469, LOC112783558, LOC112783630, LOC112784019, LOC112784938, LOC112785140, LOC112786022, LOC112786806, LOC112788996, LOC112789328, LOC112790227, LOC112790249, LOC112790268, LOC112791486, LOC112791518, LOC112791607, LOC112791692, LOC112791858, LOC112792340, LOC112792550, LOC112792559, LOC112792560, LOC112792678, LOC112794476, LOC112795556, LOC112795773, LOC112795887, LOC112795889, LOC112795916, LOC112796324, LOC112796705, LOC112796751, LOC112797798, LOC112797975, LOC112800664, LOC112800820, LOC112801194, LOC112801311, LOC112802116, LOC112802178, LOC112802331, LOC112802608, LOC112802637, arahy.Tifrunner.gnm2.ann2.Ah01g082600, arahy.Tifrunner.gnm2.ann2.Ah01g194100, arahy.Tifrunner.gnm2.ann2.Ah01g375500, arahy.Tifrunner.gnm2.ann2.Ah02g286500, arahy.Tifrunner.gnm2.ann2.Ah02g388800, arahy.Tifrunner.gnm2.ann2.Ah02g396800, arahy.Tifrunner.gnm2.ann2.Ah02g407900, arahy.Tifrunner.gnm2.ann2.Ah03g070100, arahy.Tifrunner.gnm2.ann2.Ah03g129900, arahy.Tifrunner.gnm2.ann2.Ah03g432900, arahy.Tifrunner.gnm2.ann2.Ah03g593200, arahy.Tifrunner.gnm2.ann2.Ah04g121000, arahy.Tifrunner.gnm2.ann2.Ah04g404700, arahy.Tifrunner.gnm2.ann2.Ah05g049000, arahy.Tifrunner.gnm2.ann2.Ah05g140100, arahy.Tifrunner.gnm2.ann2.Ah05g468900, arahy.Tifrunner.gnm2.ann2.Ah06g051900, arahy.Tifrunner.gnm2.ann2.Ah06g062400, arahy.Tifrunner.gnm2.ann2.Ah06g092300, arahy.Tifrunner.gnm2.ann2.Ah06g129600, arahy.Tifrunner.gnm2.ann2.Ah06g158300, arahy.Tifrunner.gnm2.ann2.Ah06g424500, arahy.Tifrunner.gnm2.ann2.Ah06g444200, arahy.Tifrunner.gnm2.ann2.Ah06g459900, arahy.Tifrunner.gnm2.ann2.Ah06g465200, arahy.Tifrunner.gnm2.ann2.Ah07g028800, arahy.Tifrunner.gnm2.ann2.Ah07g060300, arahy.Tifrunner.gnm2.ann2.Ah07g322000, arahy.Tifrunner.gnm2.ann2.Ah07g322600, arahy.Tifrunner.gnm2.ann2.Ah07g348900, arahy.Tifrunner.gnm2.ann2.Ah08g083500, arahy.Tifrunner.gnm2.ann2.Ah08g098500, arahy.Tifrunner.gnm2.ann2.Ah08g263800, arahy.Tifrunner.gnm2.ann2.Ah09g139000, arahy.Tifrunner.gnm2.ann2.Ah09g213100, arahy.Tifrunner.gnm2.ann2.Ah0g067300, arahy.Tifrunner.gnm2.ann2.Ah10g088200, arahy.Tifrunner.gnm2.ann2.Ah10g344200, arahy.Tifrunner.gnm2.ann2.Ah10g369200, arahy.Tifrunner.gnm2.ann2.Ah10g398300, arahy.Tifrunner.gnm2.ann2.Ah11g405700, arahy.Tifrunner.gnm2.ann2.Ah11g406200, arahy.Tifrunner.gnm2.ann2.Ah11g407200, arahy.Tifrunner.gnm2.ann2.Ah12g114400, arahy.Tifrunner.gnm2.ann2.Ah12g456900, arahy.Tifrunner.gnm2.ann2.Ah12g465000, arahy.Tifrunner.gnm2.ann2.Ah12g476100, arahy.Tifrunner.gnm2.ann2.Ah13g098700, arahy.Tifrunner.gnm2.ann2.Ah13g278100, arahy.Tifrunner.gnm2.ann2.Ah13g471900, arahy.Tifrunner.gnm2.ann2.Ah13g512400, arahy.Tifrunner.gnm2.ann2.Ah14g012300, arahy.Tifrunner.gnm2.ann2.Ah14g495000, arahy.Tifrunner.gnm2.ann2.Ah15g049000, arahy.Tifrunner.gnm2.ann2.Ah15g207500, arahy.Tifrunner.gnm2.ann2.Ah15g346300, arahy.Tifrunner.gnm2.ann2.Ah16g033600, arahy.Tifrunner.gnm2.ann2.Ah16g104700, arahy.Tifrunner.gnm2.ann2.Ah16g145400, arahy.Tifrunner.gnm2.ann2.Ah16g524200, arahy.Tifrunner.gnm2.ann2.Ah16g539500, arahy.Tifrunner.gnm2.ann2.Ah16g544700, arahy.Tifrunner.gnm2.ann2.Ah17g012800, arahy.Tifrunner.gnm2.ann2.Ah17g028600, arahy.Tifrunner.gnm2.ann2.Ah17g064500, arahy.Tifrunner.gnm2.ann2.Ah17g394700, arahy.Tifrunner.gnm2.ann2.Ah17g453300, arahy.Tifrunner.gnm2.ann2.Ah17g453400, arahy.Tifrunner.gnm2.ann2.Ah17g471700, arahy.Tifrunner.gnm2.ann2.Ah18g004900, arahy.Tifrunner.gnm2.ann2.Ah18g188700, arahy.Tifrunner.gnm2.ann2.Ah18g466300, arahy.Tifrunner.gnm2.ann2.Ah19g282200, arahy.Tifrunner.gnm2.ann2.Ah19g541800, arahy.Tifrunner.gnm2.ann2.Ah20g049800, arahy.Tifrunner.gnm2.ann2.Ah20g128100, arahy.Tifrunner.gnm2.ann2.Ah20g429800